# Alanine, aspartate and glutamate metabolism - Methylophaga marina
KEGG pathway mmaf00250
Organism: Methylophaga marina (Prokaryotes > Bacteria > other Gammaproteobacteria > Methylophaga)
Derived from the reference map by orthology, which does not show that the pathway is active here.
Class: Metabolism > Amino acid metabolism

[Reactions]
- Succinate semialdehyde => Succinate. Succinate semialdehyde + NAD+ + H2O <=> Succinate + NADH + H+ (R00713, EC 1.2.1.16). Catalysed by succinate-semialdehyde dehydrogenase / glutarate-semialdehyde dehydrogenase: GCM100_02310, GCM100_25050.
- Succinate semialdehyde => Succinate. Succinate semialdehyde + NADP+ + H2O <=> Succinate + NADPH + H+ (R00714, EC 1.2.1.16, 1.2.1.79). Catalysed by succinate-semialdehyde dehydrogenase / glutarate-semialdehyde dehydrogenase: GCM100_02310, GCM100_25050.
- L-Glutamate <=> Ammonia + 2-Oxoglutarate. L-Glutamate + NADP+ + H2O <=> 2-Oxoglutarate + Ammonia + NADPH + H+ (R00248, EC 1.4.1.13, 1.4.1.4). Catalysed by glutamate dehydrogenase (NADP+): gdhA (GCM100_15900); glutamate synthase (NADPH) large chain: gltB (GCM100_15440); glutamate synthase (NADPH) small chain: gltD (GCM100_15450).
- L-Glutamine + 2-Oxoglutarate => L-Glutamate. 2 L-Glutamate + NADP+ <=> L-Glutamine + 2-Oxoglutarate + NADPH + H+ (R00114, EC 1.4.1.13). Catalysed by glutamate synthase (NADPH) large chain: gltB; glutamate synthase (NADPH) small chain: gltD.
- L-Glutamate => L-Glutamine. ATP + L-Glutamate + Ammonia <=> ADP + Orthophosphate + L-Glutamine (R00253, EC 6.3.1.2). Catalysed by glutamine synthetase: GCM100_06740, GCM100_18940, GCM100_22020, glnN (GCM100_28190).
- L-Glutamine => Ammonia + L-Glutamate. L-Glutamine + H2O <=> L-Glutamate + Ammonia (R00256, EC 6.3.5.5). Catalysed by carbamoyl-phosphate synthase large subunit: carB (GCM100_23320); carbamoyl-phosphate synthase small subunit: carA (GCM100_23310).
- L-Glutamine => Carbamoyl phosphate. 2 ATP + L-Glutamine + HCO3- + H2O <=> 2 ADP + Orthophosphate + L-Glutamate + Carbamoyl phosphate (R00575, EC 6.3.5.5). Catalysed by carbamoyl-phosphate synthase large subunit: carB; carbamoyl-phosphate synthase small subunit: carA.
- L-Glutamine => D-Glucosamine 6-phosphate. L-Glutamine + D-Fructose 6-phosphate <=> L-Glutamate + D-Glucosamine 6-phosphate (R00768, EC 2.6.1.16). Catalysed by glutamine---fructose-6-phosphate transaminase (isomerizing): glmS (GCM100_08560).
- L-Glutamine => 5-Phosphoribosylamine. 5-Phosphoribosylamine + Diphosphate + L-Glutamate <=> L-Glutamine + 5-Phospho-alpha-D-ribose 1-diphosphate + H2O (R01072, EC 2.4.2.14). Catalysed by amidophosphoribosyltransferase: purF (GCM100_30980).
- L-Aspartate <=> Oxaloacetate. L-Aspartate + 2-Oxoglutarate <=> Oxaloacetate + L-Glutamate (R00355, EC 2.6.1.1). Catalysed by aspartate aminotransferase: aatA (GCM100_04990).
- L-Aspartate => Oxaloacetate. L-Aspartate + H2O + Oxygen <=> Oxaloacetate + Ammonia + Hydrogen peroxide (R00357, EC 1.4.3.16). Catalysed by L-aspartate oxidase: nadB (GCM100_05920).
- L-Aspartate => N6-(1,2-Dicarboxyethyl)-AMP. GTP + IMP + L-Aspartate <=> GDP + Orthophosphate + N6-(1,2-Dicarboxyethyl)-AMP (R01135, EC 6.3.4.4). Catalysed by adenylosuccinate synthase: purA (GCM100_26470).
- N6-(1,2-Dicarboxyethyl)-AMP => Fumarate. N6-(1,2-Dicarboxyethyl)-AMP <=> Fumarate + AMP (R01083, EC 4.3.2.2). Catalysed by adenylosuccinate lyase: GCM100_28660.
- L-Aspartate => N-(L-Arginino)succinate. ATP + L-Citrulline + L-Aspartate <=> AMP + Diphosphate + N-(L-Arginino)succinate (R01954, EC 6.3.4.5). Catalysed by argininosuccinate synthase: argG (GCM100_28610).
- N-(L-Arginino)succinate => Fumarate. N-(L-Arginino)succinate <=> Fumarate + L-Arginine (R01086, EC 4.3.2.1). Catalysed by argininosuccinate lyase: argH (GCM100_16940).
